Phosphatidylglycerol biosynthesis in Phalacrocorax carbo

Class: Phospholipid metabolism. Proteins placed by automatic annotation (unreviewed entries).

Sub-pathway: phosphatidylglycerol from CDP-diacylglycerol
Step 1 of 2: CDP-diacylglycerol--glycerol-3-phosphate 1-phosphatidyltransferase (EC 2.7.8.5). Genes: N336_01422 (A0A093TMR0)
  a CDP-1,2-diacyl-sn-glycerol + sn-glycerol 3-phosphate = a 1,2-diacyl-sn-glycero-3-phospho-(1'-sn-glycero-3'-phosphate) + CMP + H(+) [RHEA:12593]
